MapMan bin: Cellular respiration > oxidative phosphorylation > cytochrome c oxidase complex
Species: Magnolia biondii
Database: MapMan bin assignment (PLAZA 5.0)
Identifier: 2.4.5
Parent bin: Cellular respiration > oxidative phosphorylation
Child terms with annotated genes: Cellular respiration > oxidative phosphorylation > cytochrome c oxidase complex > core components (11); Cellular respiration > oxidative phosphorylation > cytochrome c oxidase complex > accessory assembly components (11)

Cellular respiration > oxidative phosphorylation > cytochrome c oxidase complex > core components (11):
- MBI01_g11882_MAGBIO
- MBI01_g34163_MAGBIO
- MBI04_g10411_MAGBIO
- MBI05_g22326_MAGBIO
- MBI07_g31080_MAGBIO
- MBI10_g27628_MAGBIO
- MBI14_g37221_MAGBIO
- MBI14_g47695_MAGBIO
- MBI16_g05028_MAGBIO
- MBI16_g05477_MAGBIO
- MBI16_g31809_MAGBIO

Cellular respiration > oxidative phosphorylation > cytochrome c oxidase complex > accessory assembly components (11):
MBI02_g08738_MAGBIO MBI03_g28426_MAGBIO MBI04_g27065_MAGBIO MBI06_g08461_MAGBIO MBI06_g21936_MAGBIO MBI07_g23927_MAGBIO MBI07_g30981_MAGBIO MBI07_g44648_MAGBIO MBI08_g18758_MAGBIO MBI14_g30901_MAGBIO MBI16_g12479_MAGBIO
